Pathway: Arginine and proline metabolism - Etheostoma cragini (Arkansas darter)
KEGG pathway ecra00330
Organism: Etheostoma cragini (Arkansas darter) (Eukaryotes > Animals > Fishes > other Teleostei)
Derived from the reference map by orthology, which does not show that the pathway is active here.
Class: Metabolism > Amino acid metabolism

Proline metabolism (module M00972, complete in this genome):
Step 1: L-Ornithine <=> L-Glutamate 5-semialdehyde. L-Ornithine + 2-Oxoglutarate <=> L-Glutamate 5-semialdehyde + L-Glutamate (R00667, EC 2.6.1.13). Catalysed by ornithine--oxo-acid transaminase: oat (117937466).
Step 2: L-Glutamate 5-semialdehyde <=> (S)-1-Pyrroline-5-carboxylate. L-Glutamate 5-semialdehyde <=> (S)-1-Pyrroline-5-carboxylate + H2O (R03314). Non-enzymatic.
Step 3: (S)-1-Pyrroline-5-carboxylate <=> L-Proline. L-Proline + NAD+ <=> (S)-1-Pyrroline-5-carboxylate + NADH + H+ (R01248, EC 1.5.1.2). Catalysed by pyrroline-5-carboxylate reductase: pycr3 (117950399), 117958031, pycr1b (117959275). Alternatively: L-Proline + NADP+ <=> (S)-1-Pyrroline-5-carboxylate + NADPH + H+ (R01251, EC 1.5.1.2). Catalysed by pyrroline-5-carboxylate reductase: pycr3, 117958031, pycr1b.
Step 4: L-Proline => (S)-1-Pyrroline-5-carboxylate. L-Proline + Quinone <=> (S)-1-Pyrroline-5-carboxylate + Hydroquinone (R01253, EC 1.5.5.2). Catalysed by proline dehydrogenase: prodhb (117944720), prodha (117959369).

Creatine pathway (module M00047, complete in this genome):
Step 1: L-Arginine <=> Guanidinoacetate. L-Arginine + Glycine <=> L-Ornithine + Guanidinoacetate (R00565, EC 2.1.4.1). Catalysed by glycine amidinotransferase: gatm (117947582).
Step 2: Guanidinoacetate => Creatine. S-Adenosyl-L-methionine + Guanidinoacetate <=> S-Adenosyl-L-homocysteine + Creatine (R01883, EC 2.1.1.2). Catalysed by guanidinoacetate N-methyltransferase: gamt (117950909).
Step 3: Creatine => Phosphocreatine. ATP + Creatine <=> ADP + Phosphocreatine (R01881, EC 2.7.3.2). Catalysed by creatine kinase: ckba (117936397), 117945179, ckmt1 (117949240), ckmt2a (117959164); creatine kinase M-type: ckmb (117938594), ckma (117955290).
Step 4: Phosphocreatine => Creatinine. Phosphocreatine <=> Creatinine + Orthophosphate (R07420). Non-enzymatic.

Proline biosynthesis, glutamate => proline (module M00015, complete in this genome):
Step 1: L-Glutamate => L-Glutamyl 5-phosphate. ATP + L-Glutamate <=> ADP + L-Glutamyl 5-phosphate (R00239, EC 2.7.2.11). Catalysed by delta-1-pyrroline-5-carboxylate synthetase: aldh18a1 (117936955), 117960282.
Step 2: L-Glutamyl 5-phosphate => L-Glutamate 5-semialdehyde. L-Glutamate 5-semialdehyde + Orthophosphate + NADP+ <=> L-Glutamyl 5-phosphate + NADPH + H+ (R03313, EC 1.2.1.41). Catalysed by delta-1-pyrroline-5-carboxylate synthetase: aldh18a1, 117960282.
Step 3: L-Glutamate 5-semialdehyde <=> (S)-1-Pyrroline-5-carboxylate. L-Glutamate 5-semialdehyde <=> (S)-1-Pyrroline-5-carboxylate + H2O (R03314). Non-enzymatic.
Step 4: (S)-1-Pyrroline-5-carboxylate <=> L-Proline. Reaction R01251 (pycr3, 117958031, pycr1b), as in step 3 of module M00972.

Polyamine biosynthesis, arginine => ornithine => putrescine (module M00134, complete in this genome):
Step 1: L-Arginine => L-Ornithine. L-Arginine + H2O <=> L-Ornithine + Urea (R00551, EC 3.5.3.1). Catalysed by arginase: arg2 (117935681).
Step 2: L-Ornithine => Putrescine. L-Ornithine <=> Putrescine + CO2 (R00670, EC 4.1.1.17). Catalysed by ornithine decarboxylase: odc1 (117935322), 117939503, 117939701.

GABA biosynthesis, eukaryotes, putrescine => GABA (module M00135, complete in this genome):
Step 1: Putrescine => N-Acetylputrescine. Reaction R01156. No gene is listed for this step.
Step 2: N-Acetylputrescine => N4-Acetylaminobutanal. N-Acetylputrescine + H2O + Oxygen <=> N4-Acetylaminobutanal + Ammonia + Hydrogen peroxide (R04025, EC 1.4.3.4). Catalysed by monoamine oxidase: maoa (117953103), si:ch211-127i16.2 (117959473).
Step 3: N4-Acetylaminobutanal => 4-Acetamidobutanoate. N4-Acetylaminobutanal + NAD+ + H2O <=> 4-Acetamidobutanoate + NADH + H+ (R05050, EC 1.2.1.3). Catalysed by aldehyde dehydrogenase (NAD+): 117942112, 117946635, aldh3a2b (117955116), aldh16a1 (117957696); aldehyde dehydrogenase family 9 member A1: 117953527, aldh9a1b (117953994); aldehyde dehydrogenase family 7 member A1: aldh7a1 (117950645).
Step 4: 4-Acetamidobutanoate => 4-Aminobutanoate. Reaction R01987. No gene is listed for this step.

Polyamine biosynthesis, arginine => agmatine => putrescine => spermidine (module M00133, partly present):
Step 1: L-Arginine => Agmatine. Reaction R00566. No gene is listed for this step.
Step 2: Agmatine => Putrescine. Reaction R01157. No gene is listed for this step.
Step 3: New starting compound: S-Adenosyl-L-methionine => S-Adenosylmethioninamine. S-Adenosyl-L-methionine + H+ <=> S-Adenosylmethioninamine + CO2 (R00178, EC 4.1.1.50). Catalysed by S-adenosylmethionine decarboxylase: amd1 (117961962).
Step 4: S-Adenosylmethioninamine + Putrescine => Spermidine. S-Adenosylmethioninamine + Putrescine <=> 5'-Methylthioadenosine + Spermidine (R01920, EC 2.5.1.16). Catalysed by spermidine synthase: srm (117948061).

Further reactions:
* L-Arginine => N(omega)-Hydroxyarginine. L-Arginine + Oxygen + NADPH + H+ <=> N(omega)-Hydroxyarginine + NADP+ + H2O (R00558, EC 1.14.13.39). Catalysed by nitric-oxide synthase, brain: nos1 (117944931).
* N(omega)-Hydroxyarginine => Nitric oxide. NADPH + 2 N(omega)-Hydroxyarginine + 2 Oxygen + H+ <=> NADP+ + 2 Nitric oxide + 2 L-Citrulline + 2 H2O (R00111, EC 1.14.13.39). Catalysed by nitric-oxide synthase, brain: nos1.
* 4-Guanidinobutanoate <=> 4-Aminobutanoate. 4-Guanidinobutanoate + H2O <=> 4-Aminobutanoate + Urea (R01990, EC 3.5.3.7). Catalysed by taurocyamine/4-guanidinobutanoate/3-guanidinopropanoate hydrolase: agmat (117947119).
* 4-Aminobutanoate => 4-Guanidinobutanoate. L-Arginine + 4-Aminobutanoate <=> L-Ornithine + 4-Guanidinobutanoate (R01989, EC 2.1.4.1). Catalysed by glycine amidinotransferase: gatm.
* 4-Aminobutanoate => Homocarnosine. Homocarnosine + H2O <=> 4-Aminobutanoate + L-Histidine (R01992, EC 3.4.13.18). Catalysed by cytosolic nonspecific dipeptidase: cndp2 (117957039).
* Putrescine => 4-Aminobutyraldehyde. Putrescine + Oxygen + H2O <=> 4-Aminobutyraldehyde + Ammonia + Hydrogen peroxide (R01151, EC 1.4.3.22). Catalysed by diamine oxidase: aoc1 (117937727).
* 4-Aminobutyraldehyde => 4-Aminobutanoate. 4-Aminobutyraldehyde + NADP+ + H2O <=> 4-Aminobutanoate + NADPH + H+ (R01986, EC 1.2.1.3). Catalysed by aldehyde dehydrogenase (NAD+): 117942112, 117946635, aldh3a2b, aldh16a1; aldehyde dehydrogenase family 9 member A1: 117953527, aldh9a1b; aldehyde dehydrogenase family 7 member A1: aldh7a1.
* 4-Aminobutyraldehyde => 4-Aminobutanoate. 4-Aminobutyraldehyde + NAD+ + H2O <=> 4-Aminobutanoate + NADH + H+ (R02549, EC 1.2.1.3). Catalysed by aldehyde dehydrogenase (NAD+): 117942112, 117946635, aldh3a2b, aldh16a1; aldehyde dehydrogenase family 9 member A1: 117953527, aldh9a1b; aldehyde dehydrogenase family 7 member A1: aldh7a1.
* Putrescine => N-Acetylputrescine. Acetyl-CoA + Putrescine <=> CoA + N-Acetylputrescine (R01154, EC 2.3.1.57). Catalysed by diamine N-acetyltransferase: si:dkey-19b23.15 (117934967), 117937635, 117955686, sat2b (117955904).
* S-Adenosylmethioninamine + Spermidine => Spermine. S-Adenosylmethioninamine + Spermidine <=> 5'-Methylthioadenosine + Spermine (R02869, EC 2.5.1.22). Catalysed by spermine synthase: sms (117955450).
* Spermine => Spermidine. Spermine + Oxygen + H2O <=> Spermidine + 3-Aminopropanal + Hydrogen peroxide (R09076, EC 1.5.3.16). Catalysed by spermine oxidase: smox (117955359).
* L-Proline => Hydroxyproline. L-Proline + 2-Oxoglutarate + Oxygen <=> Hydroxyproline + Succinate + CO2 (R01252, EC 1.14.11.2). Catalysed by prolyl 4-hydroxylase: p4ha3 (117939125), 117955641, p4ha1b (117959954).
* Hydroxyproline => L-1-Pyrroline-3-hydroxy-5-carboxylate. Hydroxyproline + Quinone <=> L-1-Pyrroline-3-hydroxy-5-carboxylate + Hydroquinone (R03295, EC 1.5.5.3). Catalysed by hydroxyproline dehydrogenase: prodh2 (117937303).
* L-1-Pyrroline-3-hydroxy-5-carboxylate => Hydroxyproline. Hydroxyproline + NAD+ <=> L-1-Pyrroline-3-hydroxy-5-carboxylate + NADH + H+ (R03291, EC 1.5.1.2). Catalysed by pyrroline-5-carboxylate reductase: pycr3, 117958031, pycr1b.
* L-1-Pyrroline-3-hydroxy-5-carboxylate => Hydroxyproline. Hydroxyproline + NADP+ <=> L-1-Pyrroline-3-hydroxy-5-carboxylate + NADPH + H+ (R03293, EC 1.5.1.2). Catalysed by pyrroline-5-carboxylate reductase: pycr3, 117958031, pycr1b.
* L-erythro-4-Hydroxyglutamate => (4R)-4-Hydroxy-2-oxoglutarate. L-erythro-4-Hydroxyglutamate + 2-Oxoglutarate <=> (4R)-4-Hydroxy-2-oxoglutarate + L-Glutamate (R05052, EC 2.6.1.1). Catalysed by aspartate aminotransferase, cytoplasmic: got1l1 (117944248), got1 (117960138), 117962108; aspartate aminotransferase, mitochondrial: 117945496.
* (4R)-4-Hydroxy-2-oxoglutarate => Glyoxylate + Pyruvate. (4R)-4-Hydroxy-2-oxoglutarate <=> Pyruvate + Glyoxylate (R00471, EC 4.1.3.16). Catalysed by 4-hydroxy-2-oxoglutarate aldolase: hoga1 (117962147).
* D-Proline => 1-Pyrroline-2-carboxylate. D-Proline + Oxygen <=> 1-Pyrroline-2-carboxylate + Hydrogen peroxide (R02894, EC 1.4.3.3). Catalysed by D-amino-acid oxidase: 117944970.
* Peptide => L-Proline. Peptide + H2O <=> L-Proline + Peptide (R00135, EC 3.4.11.5). Catalysed by cytosol aminopeptidase: lap3 (117960635).
* trans-3-Hydroxy-L-proline => 1-Pyrroline-2-carboxylate. trans-3-Hydroxy-L-proline <=> 1-Pyrroline-2-carboxylate + H2O (R04374, EC 4.2.1.77). Catalysed by trans-L-3-hydroxyproline dehydratase: 117961233.

Modules complete in this genome:
* Polyamine biosynthesis, arginine => ornithine => putrescine (M00134)
* GABA biosynthesis, eukaryotes, putrescine => GABA (M00135)
* Creatine pathway (M00047)
* Proline biosynthesis, glutamate => proline (M00015)
* Proline metabolism (M00972)
